L-tryptophan biosynthesis in Streptococcus halitosis

Class: Amino-acid biosynthesis. Proteins placed by automatic annotation (unreviewed entries).

Sub-pathway: L-tryptophan from chorismate
Step 1 of 5: anthranilate synthase (EC 4.1.3.27). Genes: trpE (DB729_003825, A0A426FXI0)
  chorismate + L-glutamine = anthranilate + pyruvate + L-glutamate + H(+) [RHEA:21732]
Step 2 of 5: anthranilate phosphoribosyltransferase (EC 2.4.2.18). Genes: trpD (DB729_003835, A0A426FXL2)
  N-(5-phospho-beta-D-ribosyl)anthranilate + diphosphate = 5-phospho-alpha-D-ribose 1-diphosphate + anthranilate [RHEA:11768]
Step 3 of 5: phosphoribosylanthranilate isomerase (EC 5.3.1.24). Genes: trpF (DB729_003845, A0A3R8NFK1)
  N-(5-phospho-beta-D-ribosyl)anthranilate = 1-(2-carboxyphenylamino)-1-deoxy-D-ribulose 5-phosphate [RHEA:21540]
Step 4 of 5: indole-3-glycerol-phosphate synthase (EC 4.1.1.48). Genes: trpC (DB729_003840, A0A426FXJ9)
  1-(2-carboxyphenylamino)-1-deoxy-D-ribulose 5-phosphate + H(+) = (1S,2R)-1-C-(indol-3-yl)glycerol 3-phosphate + CO2 + H2O [RHEA:23476]
Step 5 of 5: tryptophan synthase (EC 4.2.1.20). Genes: trpB (DB729_003820, A0A3R8N1J5), trpB (DB729_003850, A0A3R8T6M4), trpA (DB729_003855, A0A426FXP2)
  (1S,2R)-1-C-(indol-3-yl)glycerol 3-phosphate + L-serine = D-glyceraldehyde 3-phosphate + L-tryptophan + H2O [RHEA:10532]
